Quorum sensing - Kolteria novifilia
KEGG pathway knv02024
Organism: Kolteria novifilia (Prokaryotes > Bacteria > Planctomycetota > Kolteria)
The steps and any description are KEGG's general ones. This genome's genes are matched to them by orthology.
Only part of this genome's gene assignments is listed here.
Class: Cellular Processes > Cellular community - prokaryotes

Genes
- gadB (Pan216_14350): glutamate decarboxylase [K01580; EC 4.1.1.15]
- trpE (Pan216_31960): anthranilate synthase component I [K01657; EC 4.1.3.27]
- lcfB_1 (Pan216_26500): long-chain-fatty-acid---CoA ligase [K01897; EC 6.2.1.3]
- lcfB_2 (Pan216_34400): long-chain-fatty-acid---CoA ligase [K01897; EC 6.2.1.3]
- oppD_2 (Pan216_38160): peptide/nickel transport system ATP-binding protein [K02031]
- secY (Pan216_10170): preprotein translocase subunit SecY [K03076]
- ffh (Pan216_02240): signal recognition particle subunit SRP54 [K03106; EC 3.6.5.4]
- ftsY (Pan216_14570): fused signal recognition particle receptor [K03110]
- yidC (Pan216_56290): YidC/Oxa1 family membrane protein insertase [K03217]
- oppF_1 (Pan216_18760): oligopeptide transport system ATP-binding protein [K10823]
- ribD (Pan216_54590): diaminohydroxyphosphoribosylaminopyrimidine deaminase / 5-amino-6-(5-phosphoribosylamino)uracil reductase [K11752; EC 3.5.4.26, 1.1.1.193]
- mppA (Pan216_18810): oligopeptide transport system substrate-binding protein [K15580]
- oppB (Pan216_18800): oligopeptide transport system permease protein [K15581]
- oppC (Pan216_18790): oligopeptide transport system permease protein [K15582]
- oppD_1 (Pan216_18770): oligopeptide transport system ATP-binding protein [K15583]
- gadC (Pan216_33350): glutamate:GABA antiporter [K20265]
- ubiG_1 (Pan216_07390): toxoflavin synthase [K20331; EC 2.1.1.349]
- ubiG_2 (Pan216_12030): toxoflavin synthase [K20331; EC 2.1.1.349]
